ABC transporters - Gemmatimonas phototrophica
KEGG pathway gph02010
Organism: Gemmatimonas phototrophica (Prokaryotes > Bacteria > Gemmatimonadota > Gemmatimonas)
Derived from the reference map by orthology, which does not show that the pathway is active here.
Only part of this genome's gene assignments is listed here.
Class: Environmental Information Processing > Membrane transport

## Interactions and regulation (reference wiring, genes placed by orthology)
* Orthophosphate is linked to pstB (relation type not given).
* L-Valine/L-Leucine/L-Isoleucine is linked to GEMMAAP_16880 [livK] (relation type not given).
* Adenosine/Inosine/Uridine is linked to GEMMAAP_00150 [bmpA]/GEMMAAP_02865 [bmpA] (relation type not given).

## Genes
* GEMMAAP_16880: hypothetical protein [K01999]
* pstB (GEMMAAP_14215): phosphate ABC transporter ATP-binding protein [K02036; EC 7.3.2.1]
* GEMMAAP_00150: lipoprotein [K07335]
* GEMMAAP_02865: membrane protein [K07335]
